# Quorum sensing - Peptoniphilus sp. ING2-D1G
KEGG pathway ped02024
Organism: Peptoniphilus sp. ING2-D1G (Prokaryotes > Bacteria > other Bacillota > Peptoniphilus)
Projected from a reference pathway through KEGG orthologs, so not all of it need apply to this organism.
Class: Cellular Processes > Cellular community - prokaryotes

Genes
ING2D1G_0937: Type I periplasmic ligand-binding domain of uncharacterized ABC [K01999]
livH (ING2D1G_0936): High-affinity branched-chain amino acid transport system permease protein LivH [K01997]
ING2D1G_0935: amino acid or sugar ABC transport system, permease protein [K01998]
livG (ING2D1G_0934): High-affinity branched-chain amino acid transport ATP-binding protein LivG [K01995]
braG (ING2D1G_0933): High-affinity branched-chain amino acid transport ATP-binding protein BraG [K01996]
ribD (ING2D1G_0423): Riboflavin biosynthesis protein RibD [K11752; EC 3.5.4.26, 1.1.1.193]
ING2D1G_0454: Oligopeptide transport system permease protein OppA [K15580]
oppB (ING2D1G_0455): Oligopeptide transport system permease protein OppB [K15581]
dppC (ING2D1G_0456): Dipeptide transport system permease protein DppC [K15582]
oppD (ING2D1G_0457): Oligopeptide transport ATP-binding protein OppD [K15583]
ING2D1G_0458: oligopeptide ABC transporter ATP-binding protein OppF [K10823]
ING2D1G_1439: PBP2_NikA_DppA_OppA_like [K02035]
ING2D1G_1438: dipeptide transporter permease DppB [K02033]
ING2D1G_1437: Dipeptide transport system permease protein DppC [K02034]
appD (ING2D1G_1436): Oligopeptide transport ATP-binding protein AppD [K02031]
ING2D1G_1605: Membrane protein insertase [K03217]
ING2D1G_0544: putative membrane protein [K03073]
ING2D1G_0127: Hypothetical protein [K03075]
ING2D1G_1100: preprotein translocase, SecY subunit [K03076]
ING2D1G_0884: Preprotein translocase subunit [K03210]
secA (ING2D1G_0453): Protein translocase subunit SecA [K03070; EC 7.4.2.8]
ING2D1G_0903: signal recognition particle-docking protein FtsY [K03110]
ffh (ING2D1G_0900): Signal recognition particle protein [K03106; EC 3.6.5.4]
